Carbohydrate-active enzymes of one genome, by CAZy family (locus or protein name [GenBank protein]).
Glycoside Hydrolases (GH) in 68 proteins; GlycosylTransferases (GT) in 30 proteins; Polysaccharide Lyases (PL) in 12 proteins; Carbohydrate Esterases (CE) in 8 proteins; Carbohydrate-Binding Modules (CBM) in 5 proteins

GH2
  AL1_05640 [CBK63191.1]
  AL1_10500 [CBK63566.1]
  AL1_10960 [CBK63603.1]
  AL1_15860 [CBK63991.1]
  AL1_15890 [CBK63994.1]
  AL1_22920 [CBK64552.1]
  AL1_28090 [CBK64944.1]
  AL1_12450 (fragment) [CBK63719.1]
GH3
  AL1_02170 [CBK62920.1]
  AL1_13740 [CBK63828.1]
  AL1_13780 [CBK63832.1]
  AL1_15910 [CBK63996.1]
  AL1_11640 [CBK63660.1]
  AL1_13770 [CBK63831.1]
GH5
  AL1_13890 [CBK63843.1]
GH13
  AL1_00510 [CBK62785.1]
  AL1_02570 (probable fragment) [CBK62952.1]
  AL1_07890 [CBK63352.1]
GH13+CBM58+GH13
  AL1_00520 [CBK62786.1]
GH18
  AL1_07250 [CBK63302.1]
  AL1_29030 [CBK65023.1]
  AL1_08700 [CBK63421.1]
  AL1_08710 [CBK63422.1]
  AL1_08720 [CBK63423.1]
  AL1_19370 [CBK64285.1]
  AL1_19380 [CBK64286.1]
  AL1_29020 [CBK65022.1]
  AL1_29400 [CBK65046.1]
GH20
  AL1_13760 [CBK63830.1]
  AL1_13790 (possible fragment) [CBK63833.1]
  AL1_13930 [CBK63847.1]
  AL1_19260 [CBK64276.1]
  AL1_25080 [CBK64723.1]
  AL1_07230 [CBK63300.1]
GH23
  AL1_30380 [CBK65133.1]
GH23+CBM50
  AL1_24640 [CBK64686.1]
GH28
  AL1_11740 [CBK63669.1]
  AL1_13900 [CBK63844.1]
GH29
  AL1_08420 [CBK63395.1]
GH30
  AL1_02150 [CBK62918.1]
GH36
  AL1_00380 [CBK62776.1]
  AL1_25580 [CBK64763.1]
  AL1_16560 [CBK64053.1]
GH43
  AL1_15920 [CBK63997.1]
GH57
  AL1_10740 [CBK63586.1]
GH65
  AL1_02560 [CBK62951.1]
  AL1_13820 [CBK63836.1]
GH73
  AL1_23530 [CBK64601.1]
GH88
  AL1_00270 [CBK62765.1]
  AL1_08210 [CBK63376.1]
  AL1_15870 [CBK63992.1]
  AL1_01200 [CBK62837.1]
GH89
  AL1_27260 [CBK64878.1]
GH92
  AL1_30810 [CBK65170.1]
GH97
  AL1_00490 [CBK62784.1]
  AL1_13810 [CBK63835.1]
  AL1_16660 [CBK64059.1]
  AL1_27120 [CBK64867.1]
GH105
  AL1_11780 [CBK63671.1]
GH109
  AL1_14700 [CBK63904.1]
GH123
  AL1_30440 (fragment) [CBK65139.1]
  AL1_13720 [CBK63826.1]
GH130
  AL1_05670 [CBK63193.1]
  AL1_19480 [CBK64292.1]
GH173
  AL1_05720 [CBK63196.1]
  AL1_05730 (fragment) [CBK63197.1]
GT2
  AL1_04620 [CBK63108.1]
  AL1_16810 [CBK64070.1]
  AL1_28660 [CBK64993.1]
  AL1_28820 [CBK65006.1]
  AL1_31450 [CBK65220.1]
  AL1_31910 [CBK65261.1]
  AL1_03990 [CBK63058.1]
  AL1_11520 [CBK63650.1]
  AL1_19150 [CBK64267.1]
  AL1_19170 (fragment) [CBK64269.1]
  AL1_22250 [CBK64502.1]
GT3+GT35
  AL1_10700 [CBK63583.1]
GT4
  AL1_10730 [CBK63585.1]
  AL1_18380 [CBK64206.1]
  AL1_18550 [CBK64220.1]
  AL1_21500 [CBK64448.1]
  AL1_28670 [CBK64994.1]
  AL1_18310 [CBK64199.1]
  AL1_18420 (fragment) [CBK64209.1]
  AL1_21490 [CBK64447.1]
GT5
  AL1_17270 (possible fragment) [CBK64111.1]
GT28
  AL1_17120 [CBK64097.1]
GT30
  AL1_13050 (possible fragment) [CBK63773.1]
GT32
  AL1_18390 [CBK64207.1]
GT51
  AL1_00130 [CBK62757.1]
  AL1_23260 [CBK64579.1]
GT119
  AL1_21730 [CBK64462.1]
GTnc
  AL1_15050 [CBK63933.1]
  AL1_18530 (fragment) [CBK64219.1]
PL1
  AL1_11750 [CBK63670.1]
PL8
  AL1_08200 [CBK63375.1]
  AL1_00280 [CBK62766.1]
  AL1_08220 [CBK63377.1]
PL12
  AL1_01210 [CBK62838.1]
  AL1_01260 [CBK62842.1]
  AL1_01270 (fragment) [CBK62843.1]
  AL1_01890 (fragment) [CBK62900.1]
PL13
  AL1_01250 [CBK62841.1]
PL29
  AL1_08240 [CBK63379.1]
PL33
  AL1_00210 [CBK62760.1]
PL35
  AL1_00220 [CBK62761.1]
CE2
  AL1_10050 [CBK63532.1]
  AL1_14620 [CBK63901.1]
  AL1_27090 [CBK64864.1]
CE4
  AL1_17500 [CBK64132.1]
CE8
  AL1_02810 [CBK62969.1]
CE11
  AL1_00760 [CBK62802.1]
CE15
  glucuronoyl esterase (AsCE15; AL1_15880) [CBK63993.1]
CE20
  AL1_23340 [CBK64587.1]
CBM20+CBM20+GH77
  AL1_00590 [CBK62792.1]
CBM32
  AL1_30330 [CBK65129.1]
CBM48+GH13
  AL1_01180 [CBK62836.1]

Name of this entry: Alistipes shahii WAL 8301.